AGORA2 Cutibacterium acnes ERR2221336: Purine catabolism
Organism: Cutibacterium acnes ERR2221336
10 reactions and 11 genes.

reaction | equation | compartment | EC | gene rule | PMID
5AIZCDC: 5aizc decarboxylase | 5-amino-1-(5-phospho-D-ribosyl)imidazole-4-carboxylate + proton => 5-amino-1-(5-phospho-D-ribosyl)imidazole + Carbon dioxide | cytosol | 4.1.1.21 | (ERR2221336.contigs.RAST.CDS.828 and ERR2221336.contigs.RAST.CDS.829) or ERR2221336.contigs.RAST.CDS.828 or ERR2221336.contigs.RAST.CDS.829 | -
ADA: Adenosine Deaminase | Adenosine + Water + proton => Inosine + Ammonium | cytosol | 3.5.4.4 | ERR2221336.contigs.RAST.CDS.12 | -
PUNP5: Purine-Nucleoside Phosphorylase (Inosine) | Inosine + hydrogenphosphate <=> Hypoxanthine + alpha-D-Ribose 1-phosphate | cytosol | 2.4.2.1, 2.4.2.15 | ERR2221336.contigs.RAST.CDS.806 | -
PUNP6: Purine-Nucleoside Phosphorylase (Deoxyinosine) | Deoxyinosine + hydrogenphosphate <=> 2-Deoxy-D-ribose 1-phosphate + Hypoxanthine | cytosol | 2.4.2.1, 2.4.2.4 | ERR2221336.contigs.RAST.CDS.806 | -
PUNP2: Purine-Nucleoside Phosphorylase (Deoxyadenosine) | 2-deoxyadenosine + hydrogenphosphate <=> 2-Deoxy-D-ribose 1-phosphate + Adenine | cytosol | 2.4.2.1 | ERR2221336.contigs.RAST.CDS.806 | -
PUNP4: Purine-Nucleoside Phosphorylase (Deoxyguanosine) | Deoxyguanosine + hydrogenphosphate <=> 2-Deoxy-D-ribose 1-phosphate + Guanine | cytosol | 2.4.2.1, 2.4.2.4 | ERR2221336.contigs.RAST.CDS.806 | -
PUNP3: Purine-Nucleoside Phosphorylase (Guanosine) | Guanosine + hydrogenphosphate <=> Guanine + alpha-D-Ribose 1-phosphate | cytosol | 2.4.2.1, 2.4.2.15 | ERR2221336.contigs.RAST.CDS.806 | -
ADNUC: adenosine hydrolase | Adenosine + Water => Adenine + D-ribose | cytosol | 3.2.2.8 | ERR2221336.contigs.RAST.CDS.212 | -
NTD11: 5-Nucleotidase (IMP) | Water + IMP => Inosine + hydrogenphosphate | cytosol | 3.1.3.5, 3.1.3.99 | ERR2221336.contigs.RAST.CDS.235 or ERR2221336.contigs.RAST.CDS.233 or ERR2221336.contigs.RAST.CDS.234 or ERR2221336.contigs.RAST.CDS.431 | -
XPPTr: Xanthine phosphoribosyltransferase, reversible | Diphosphate + Xanthosine 5-phosphate <=> 5-Phospho-alpha-D-ribose 1-diphosphate + Xanthine | cytosol | 2.4.2.22, 2.4.2.8 | ERR2221336.contigs.RAST.CDS.1179 or ERR2221336.contigs.RAST.CDS.2361 | -